Tricarboxylic acid cycle in Amnibacterium flavum

Class: Carbohydrate metabolism. Proteins placed by automatic annotation (unreviewed entries).

Sub-pathway: succinyl-CoA from 2-oxoglutarate (dehydrogenase route)
Step 1 of 1: dihydrolipoyllysine-residue succinyltransferase (EC 2.3.1.61); oxoglutarate dehydrogenase (succinyl-transferring) (EC 1.2.4.2). Genes: kgd (DDQ50_08930, A0A2V1HUB3)
  N(6)-[(R)-dihydrolipoyl]-L-lysyl-[protein] + succinyl-CoA = N(6)-[(R)-S(8)-succinyldihydrolipoyl]-L-lysyl-[protein] + CoA [RHEA:15213]
  N(6)-[(R)-lipoyl]-L-lysyl-[protein] + 2-oxoglutarate + H(+) = N(6)-[(R)-S(8)-succinyldihydrolipoyl]-L-lysyl-[protein] + CO2 [RHEA:12188]

Sub-pathway: succinate from succinyl-CoA (ligase route)
Step 1 of 1: succinate--CoA ligase (ADP-forming) (EC 6.2.1.5); succinate--CoA ligase (GDP-forming) (EC 6.2.1.4). Genes: sucC (DDQ50_00395, A0A2V1HR04), sucD (DDQ50_00390, A0A2V1HTM4)
  succinate + ATP + CoA = succinyl-CoA + ADP + phosphate [RHEA:17661]
  GTP + succinate + CoA = succinyl-CoA + GDP + phosphate [RHEA:22120]

Sub-pathway: fumarate from succinate (eukaryal route)
Step 1 of 1: succinate dehydrogenase (EC 1.3.5.1). Genes: DDQ50_04925 (A0A2V1HUS1)
  a quinone + succinate = fumarate + a quinol [RHEA:40523]

Sub-pathway: (S)-malate from fumarate
Step 1 of 1: fumarate hydratase (EC 4.2.1.2). Genes: aspA (DDQ50_07935, A0A2V1HRH9)
  (S)-malate = fumarate + H2O [RHEA:12460]

Sub-pathway: oxaloacetate from (S)-malate (quinone route)
Step 1 of 1: malate dehydrogenase (quinone) (EC 1.1.5.4). Genes: mqo (DDQ50_04675, A0A2V1HYW5)
  (S)-malate + a quinone = a quinol + oxaloacetate [RHEA:46012]

Sub-pathway: isocitrate from oxaloacetate
Step 1 of 2: citrate synthase (unknown stereospecificity) (EC 2.3.3.16); citrate (Si)-synthase (EC 2.3.3.1). Genes: DDQ50_08210 (A0A2V1HQN6), DDQ50_13580 (A0A2V1HUS5)
  oxaloacetate + acetyl-CoA + H2O = citrate + CoA + H(+) [RHEA:16845]
Step 2 of 2: aconitate hydratase (EC 4.2.1.3). Genes: acnA (DDQ50_11245, A0A2V1HQK6)
  citrate = D-threo-isocitrate [RHEA:10336]
